A KEGG organism pathway
Organism: Brevibacillus agri (Prokaryotes > Bacteria > Bacilli > Brevibacillus)
The steps and any description are KEGG's general ones. This genome's genes are matched to them by orthology.
Only part of this genome's gene assignments is listed here.

## Reactions
  2-[(L-Alanin-3-ylcarbamoyl)methyl]-2-hydroxybutanedioate => 2-[(2-Aminoethylcarbamoyl)methyl]-2-hydroxybutanedioate. 2-[(L-Alanin-3-ylcarbamoyl)methyl]-2-hydroxybutanedioate <=> 2-[(2-Aminoethylcarbamoyl)methyl]-2-hydroxybutanedioate + CO2 (R12309, EC 4.1.1.117). Catalysed by 2-[(L-alanin-3-ylcarbamoyl)methyl]-2-hydroxybutanedioate decarboxylase: BA6348_15320.

The pathway described above: Biosynthesis of various siderophores - Brevibacillus agri
KEGG pathway bagr00975
Class: Metabolism > Biosynthesis of other secondary metabolites

## Modules complete in this genome
  Staphyloferrin B biosynthesis, L-serine => staphyloferrin B (M00875)
